One subsystem of Gemmobacter-aquarius (paromita98/RECONSTRUCTION-OF-GENOME-SCALE-METABOLIC-MODEL), a genome-scale metabolic model of Paragemmobacter aquarius: 7 reactions and 3 genes.

- H2O + NAD + L-Glutamate5-semialdehyde -> 2 H+ + NADH + L-Glutamate in the cytosol. L-Glutamate 5-semialdehyde:NAD+ oxidoreductase (EC 1.2.1.88, 1.5.1.12), encoded by NZ_CP028918_1_2453730_2452324 or NZ_CP028918_1_2481085_2477912 or NZ_CP028918_1_3376323_3377738. KEGG R00245; MetaNetX MNXR103352.
- L-Glutamate5-semialdehyde -> H2O + H+ + 1-Pyrroline-5-carboxylate in the cytosol. L-glutamate 5-semialdehyde dehydratase (spontaneous), no gene assigned. KEGG R03314; MetaNetX MNXR99897.
- 2 H2O + NAD + 1-Pyrroline-5-carboxylate -> H+ + NADH + L-Glutamate in the cytosol. (S)-1-pyrroline-5-carboxylate:NAD+ oxidoreductase (EC 1.2.1.88, 1.5.1.12), encoded by NZ_CP028918_1_2453730_2452324 or NZ_CP028918_1_2481085_2477912 or NZ_CP028918_1_3376323_3377738. KEGG R00707; MetaNetX MNXR102301.
- 2 H2O + NADP + 1-Pyrroline-5-carboxylate -> H+ + L-Glutamate + NADPH in the cytosol. (S)-1-pyrroline-5-carboxylate:NADP+ oxidoreductase (EC 1.2.1.88, 1.5.1.12), encoded by NZ_CP028918_1_2453730_2452324 or NZ_CP028918_1_2481085_2477912 or NZ_CP028918_1_3376323_3377738. KEGG R00708; MetaNetX MNXR106651.
- 2 H2O + NAD + 3-Hydroxy-L-1-pyrroline-5-carboxylate <-> H+ + NADH + 4-Hydroxy-L-glutamate in the cytosol. L-1-Pyrroline-3-hydroxy-5-carboxylate:NAD+ oxidoreductase (EC 1.2.1.88, 1.5.1.12), encoded by NZ_CP028918_1_2453730_2452324 or NZ_CP028918_1_2481085_2477912 or NZ_CP028918_1_3376323_3377738.
- 2 H2O + NADP + 3-Hydroxy-L-1-pyrroline-5-carboxylate <-> H+ + NADPH + 4-Hydroxy-L-glutamate in the cytosol. L-1-Pyrroline-3-hydroxy-5-carboxylate:NADP+ oxidoreductase (EC 1.2.1.88, 1.5.1.12), encoded by NZ_CP028918_1_2453730_2452324 or NZ_CP028918_1_2481085_2477912 or NZ_CP028918_1_3376323_3377738.
- 2 H+ + NADH + 4-Hydroxy-L-glutamate <-> H2O + NAD + L-4-Hydroxyglutamatesemialdehyde in the cytosol. L-erythro-4-Hydroxyglutamate:NAD+ oxidoreductase (EC 1.5.5.2), encoded by NZ_CP028918_1_2453730_2452324 or NZ_CP028918_1_2481085_2477912 or NZ_CP028918_1_3376323_3377738.

Genes: NZ_CP028918_1_2453730_2452324, NZ_CP028918_1_2481085_2477912, NZ_CP028918_1_3376323_3377738

Subsystem: ethylene biosynthesis II (microbes)